Organism: Aliivibrio salmonicida LFI1238. Proteins placed by automatic annotation (unreviewed entries).

Member: phosphogluconate dehydratase (EC 4.2.1.12). Genes: edd (VSAL_II0667, B6ERT7)
  6-phospho-D-gluconate = 2-dehydro-3-deoxy-6-phospho-D-gluconate + H2O [RHEA:17277]

Pathway: Entner-Doudoroff pathway (carbohydrate metabolism) in Aliivibrio salmonicida LFI1238.
